EMBL GEMs Lentibacillus jeotgali Grbi: genome-scale metabolic model of Lentibacillus jeotgali Grbi
Built automatically with CarveMe from the RefSeq genome (Machado et al. 2018, PMID 30192979).

The model has 1420 reactions, 1006 metabolites and 769 genes. Metabolites by compartment: cytosol 725, extracellular space 167, periplasm 114.
The model file names no subsystems; reactions are grouped by the subsystem or pathway that their identifiers have in BiGG, VMH, KEGG or MetaCyc, so a group may be only a fragment of its pathway.

Subsystems (reactions, genes):
- Exchange and demand reactions: 166, 0
- Cell Envelope Biosynthesis: 111, 36
- Transport: 91, 97
- Transport, Inner Membrane: 89, 36
- Nucleotide Salvage Pathway: 85, 43
- Alternate Carbon Metabolism: 81, 68
- Cofactor and Prosthetic Group Biosynthesis: 77, 75
- Transport, extracellular: 49, 45
- Glycerophospholipid metabolism: 42, 8
- Membrane Lipid Metabolism: 42, 29
- Transport, Outer Membrane Porin: 28, 1
- Inorganic Ion Transport and Metabolism: 25, 11
- Arginine and proline metabolism: 24, 25
- Purine and Pyrimidine Biosynthesis: 20, 22
- Reactions with no subsystem: 20, 19
- Valine, leucine, and isoleucine metabolism: 19, 15
- Glycolysis / Gluconeogenesis: 19, 25
- Tyrosine, Tryptophan, and Phenylalanine Metabolism: 19, 20
- Transport, Outer Membrane: 17, 0
- Methionine Metabolism: 17, 11
- Amino acids and related molecules: 15, 13
- Lipopolysaccharide Biosynthesis / Recycling: 15, 3
- Murein Recycling: 14, 5
- Citric Acid Cycle: 14, 19
- Oxidative Phosphorylation: 14, 16
- Nucleotides and nucleic acids: 13, 8
- Cysteine Metabolism: 13, 16
- Glycine and Serine Metabolism: 13, 16
- Threonine and Lysine Metabolism: 13, 19
- Histidine metabolism: 10, 10
- Pentose phosphate pathway: 10, 13
- Folate Metabolism: 9, 11
- Membrane Metabolism: 9, 1
- Carbohydrates and related molecules: 8, 11
- Lipids: 7, 8
- Pyruvate metabolism: 7, 8
- Alanine and Aspartate Metabolism: 7, 9
- Valine, leucine and isoleucine degradation: 7, 9
- Nitrogen metabolism: 6, 6
- Sterol Biosynthesis: 6, 3
- Aromatic Compound degradation: 5, 1
- Vitamins and Cofactor Biosynthesis: 5, 3
- Purine metabolism: 5, 7
- Methylglyoxal Metabolism: 5, 8
- Glutamate metabolism: 5, 6
- Glyoxylate and dicarboxylate metabolism: 5, 9
- Anaplerotic Reactions: 5, 6
- Murein Biosynthesis: 5, 6
- NAD Metabolism: 5, 4
- Nucleotide Metabolism: 4, 4
- Glycine, serine and threonine metabolism: 4, 4
- Butanoate metabolism: 4, 3
- Membrane bioenergetics: 4, 9
- Pyrimidine metabolism: 4, 3
- Fatty acid synthesis: 4, 2
- Glycolysis: 3, 1
- 4 hydroxyphenylacetate catabolism: 3, 2
- Fatty Acid Degradation: 3, 7
- TCA cycle: 3, 3
- Amino Acid Metabolism: 3, 3
- Glycerolipid metabolism: 3, 6
- Sulfur metabolism: 3, 2
- Folate biosynthesis: 3, 2
- Pyrimidine catabolism: 3, 3
- Fatty acid activation: 3, 4
- Starch and sucrose metabolism: 3, 2
- Galactose metabolism: 3, 1
- Glyoxylate Metabolism: 3, 3
- Coenzymes and prosthetic groups: 3, 2
- 1 2 Propanediol Catabolism: 2, 1
- Tyrosine metabolism: 2, 0
- Propanoate metabolism: 2, 4
- Nucleotides: 2, 2
- Alternate Carbon and Nitrogen source, Amines and Polyamines Metabolism: 2, 3
- Other Amino Acid Metabolism: 2, 2
- Secondary transporters: 2, 0
- Riboflavin metabolism: 2, 2
- Phosphate and sulfur: 2, 2
- Putative Transporters: 2, 1
- Central Metabolism: 2, 4
- Channel-type facilitator: 2, 6
- Biomass and maintenance functions: 2, 3
- Ubiquinone and other terpenoid-quinone biosynthesis: 1, 1
- Aromatic Compounds Degradation, B Ketoadipate pathway: 1, 0
- Benzoate degradation: 1, 1
- Urea cycle and metabolism of amino groups: 1, 1
- Alternate Carbon, Butanediol Metabolism: 1, 3
- Pyruvate Met: 1, 1
- Purine metabolism (De novo): 1, 2
- Stickland Reaction: 1, 1
- Redox Metabolism: 1, 3
- Phenylalanine, tyrosine and tryptophan biosynthesis: 1, 2
- beta-Alanine metabolism: 1, 0
- ATP-driven transport: 1, 3
- Fatty Acid Metabolism: 1, 0
- Methane metabolism: 1, 2
- Energy Metabolism: 1, 0
- One carbon pool by folate: 1, 2
- Glutathione metabolism: 1, 1
- Terpenoid backbone biosynthesis: 1, 2
- Fatty acid elongation: 1, 2
- Inositol phosphate metabolism: 1, 1
- Inositol Metabolism: 1, 1
- Nicotinate and nicotinamide metabolism: 1, 1
- Raffinose Metabolism: 1, 2
- Fructose and mannose metabolism: 1, 1
- Alanine, aspartate and glutamate metabolism: 1, 1
- Oxidoreduction of electron transfer metabolites: 1, 1
- SUCC transport: 1, 1
- SUC transport: 1, 0
- Cofactor and Prosthetic Group Metabolism: 1, 7
- Thiamine metabolism: 1, 2
- Tryptophan metabolism: 1, 2
- Aminosugar metabolism: 1, 1

Biomass reaction Biomass reaction: 0.000215957 10-Formyltetrahydrofolate + 0.497466 L-Alanine + 0.000215957 S-Adenosyl-L-methionine + 0.286451 L-Arginine + 0.233442 L-Asparagine + 0.233442 L-Aspartate + 52.4155 ATP + 0.00504062 Calcium + 0.00504062 Chloride + 0.000557809 Coenzyme A + 9.68419e-05 Co2+ + 0.129292 CTP + 0.000686609 Cu2+ + 0.0886878 L-Cysteine + 0.0253397 DATP + 0.0261638 DCTP + 0.0261638 DGTP + 0.0253397 DTTP + 0.000215957 Flavin adenine dinucleotide oxidized + 0.00650293 Fe2+ + 0.00756142 Fe3+ + 0.254849 L-Glutamine + 0.254849 L-Glutamate + 0.59329 Glycine + 0.208303 GTP + 47.0666 H2O + 0.0917461 L-Histidine + 0.281354 L-Isoleucine + 0.189029 Potassium + 0.436303 L-Leucine + 0.332324 L-Lysine + 0.148832 L-Methionine + 0.00840103 Magnesium + 0.000215957 5,10-Methylenetetrahydrofolate + 0.000669178 Mn2+ + 9.68419e-05 Menaquinol 8 + 0.00177318 Nicotinamide adenine dinucleotide + 0.000432883 Nicotinamide adenine dinucleotide phosphate + 0.179414 L-Phenylalanine + 0.214074 L-Proline + 0.000215957 Pyridoxal 5'-phosphate + 0.000215957 Riboflavin + 0.208977 L-Serine + 0.004201 Sulfate + 0.000215957 5,6,7,8-Tetrahydrofolate + 0.000215957 Thiamine diphosphate + 0.245675 L-Threonine + 0.0550478 L-Tryptophan + 0.133541 L-Tyrosine + 0.0968419 Undecaprenyl-diphospho-N-acetylmuramoyl-(N-acetylglucosamine)-L-ala-D-glu-meso-2,6-diaminopimeloyl-D-ala-D-ala + 0.139553 UTP + 0.409798 L-Valine + 0.000330231 Zinc => 52.2462 ADP + 52.2462 H+ + 52.242 Phosphate + 0.749462 Diphosphate